Organism: Ceratophyllum demersum
Source: MapMan bin assignment (PLAZA 5.0)

Genes assigned to this bin (1):
- CDE05G3255

MapMan bin: RNA processing > pre-mRNA splicing > spliceosome assembly and disassembly > RNA helicase activities > RNA helicase (Prp22)
Identifier: 16.2.7.1.7
Parent bin: RNA processing > pre-mRNA splicing > spliceosome assembly and disassembly > RNA helicase activities
